One subsystem of EMBL GEMs Glaciecola nitratireducens FR1064, a genome-scale metabolic model of Glaciecola nitratireducens FR1064: 28 reactions and 25 genes.
The model file names no subsystems; reactions are grouped by the subsystem or pathway that their identifiers have in BiGG, VMH, KEGG or MetaCyc, so a group may be only a fragment of its pathway.

reaction | equation | compartment | EC | gene rule | PMID
Acetylornithine deacetylase | N2-Acetyl-L-ornithine + H2O => Acetate + Ornithine | cytosol | 3.5.1.16 | - | -
Ornithine carbamoyltransferase | Carbamoyl phosphate + Ornithine <=> L-Citrulline + H+ + Phosphate | cytosol | 2.1.3.3 | WP_041246269.1 | -
Argininosuccinate synthase | L-Aspartate + ATP + L-Citrulline => AMP + N(omega)-(L-Arginino)succinate + H+ + Diphosphate | cytosol | 6.3.4.5 | WP_014107510.1 or WP_014107511.1 | -
Argininosuccinate lyase | N(omega)-(L-Arginino)succinate <=> L-Arginine + Fumarate | cytosol | 4.3.2.1 | WP_014107510.1 | -
Arginine decarboxylase | L-Arginine + H+ => Agmatine + CO2 | cytosol | 4.1.1.19 | WP_014110308.1 | -
Arginine succinyltransferase | L-Arginine + Succinyl-CoA => Coenzyme A + H+ + N2-Succinyl-L-arginine | cytosol | 2.3.1.109 | WP_014107485.1 | -
Succinylarginine dihydrolase | 2 H+ + 2 H2O + N2-Succinyl-L-arginine => CO2 + 2 Ammonium + N2-Succinyl-L-ornithine | cytosol | 3.5.3.23 | WP_014107486.1 or WP_014108706.1 | -
Succinylornithine transaminase | 2-Oxoglutarate + N2-Succinyl-L-ornithine => L-Glutamate + N2-Succinyl-L-glutamate 5-semialdehyde | cytosol | 2.6.1.81 | WP_014107486.1 | -
N-acetylglutamate synthase | Acetyl-CoA + L-Glutamate => N-Acetyl-L-glutamate + Coenzyme A + H+ | cytosol | 2.3.1.1 | WP_014107509.1 | -
Acetylglutamate kinase | N-Acetyl-L-glutamate + ATP => N-Acetyl-L-glutamyl 5-phosphate + ADP | cytosol | 2.7.2.8 | WP_014107513.1 | -
N-acetyl-g-glutamyl-phosphate reductase | N-Acetyl-L-glutamate 5-semialdehyde + Nicotinamide adenine dinucleotide phosphate + Phosphate <=> N-Acetyl-L-glutamyl 5-phosphate + H+ + Nicotinamide adenine dinucleotide phosphate - reduced | cytosol | 1.2.1.38 | WP_014107514.1 | -
Acetylornithine transaminase | N2-Acetyl-L-ornithine + 2-Oxoglutarate <=> N-Acetyl-L-glutamate 5-semialdehyde + L-Glutamate | cytosol | 2.6.1.11 | WP_014107486.1 | -
Glutamate 5-kinase | ATP + L-Glutamate => ADP + L-Glutamate 5-phosphate | cytosol | 2.7.2.11 | WP_014110552.1 | -
Glutamate-5-semialdehyde dehydrogenase | L-Glutamate 5-phosphate + H+ + Nicotinamide adenine dinucleotide phosphate - reduced => L-Glutamate 5-semialdehyde + Nicotinamide adenine dinucleotide phosphate + Phosphate | cytosol | 1.2.1.41 | WP_014107770.1 or WP_014110551.1 | -
L-glutamate 5-semialdehyde dehydratase (spontaneous) | L-Glutamate 5-semialdehyde => 1-Pyrroline-5-carboxylate + H+ + H2O | cytosol | - | none (spontaneous) | -
1-pyrroline-5-carboxylate dehydrogenase | 1-Pyrroline-5-carboxylate + 2 H2O + Nicotinamide adenine dinucleotide => L-Glutamate + H+ + Nicotinamide adenine dinucleotide - reduced | cytosol | 1.5.1.12 | WP_014109882.1 | -
Pyrroline-5-carboxylate reductase | 1-Pyrroline-5-carboxylate + 2 H+ + Nicotinamide adenine dinucleotide phosphate - reduced => Nicotinamide adenine dinucleotide phosphate + L-Proline | cytosol | 1.5.1.2 | WP_014109716.1 | -
Proline dehydrogenase | Flavin adenine dinucleotide oxidized + L-Proline => 1-Pyrroline-5-carboxylate + Flavin adenine dinucleotide reduced + H+ | cytosol | 1.5.99.8 | WP_014109882.1 | -
Succinylglutamic semialdehyde dehydrogenase | H2O + Nicotinamide adenine dinucleotide + N2-Succinyl-L-glutamate 5-semialdehyde => 2 H+ + Nicotinamide adenine dinucleotide - reduced + N2-Succinyl-L-glutamate | cytosol | 1.2.1.71 | WP_014107484.1 | -
Succinylglutamate desuccinylase | H2O + N2-Succinyl-L-glutamate => L-Glutamate + Succinate | cytosol | 3.5.1.96 | WP_014108622.1 | -
Aminopeptidase (pro-gly) | H2O + L-Prolinylglycine => Glycine + L-Proline | cytosol | - | WP_014107556.1 or WP_014107858.1 or WP_014108870.1 | -
Carbamoyl-phosphate synthase (glutamine-hydrolysing) | 2 ATP + L-Glutamine + H2O + Bicarbonate => 2 ADP + Carbamoyl phosphate + L-Glutamate + 2 H+ + Phosphate | cytosol | 6.3.5.5 | WP_014109142.1 or WP_014109143.1 or (WP_014109142.1 and WP_014109143.1) | -
Putrescine Transaminase | 2-Oxoglutarate + Putrescine => 4-Aminobutanal + L-Glutamate | cytosol | 2.6.1.82 | - | -
Aminobutyraldehyde dehydrogenase | 4-Aminobutanal + H2O + Nicotinamide adenine dinucleotide => 4-Aminobutanoate + 2 H+ + Nicotinamide adenine dinucleotide - reduced | cytosol | 1.2.1.3 | WP_014107657.1 | -
Succinate-semialdehyde dehydrogenase (NAD) | H2O + Nicotinamide adenine dinucleotide + Succinic semialdehyde => 2 H+ + Nicotinamide adenine dinucleotide - reduced + Succinate | cytosol | 1.2.1.24 | WP_014109823.1 | -
Succinate-semialdehyde dehydrogenase (NADP) | H2O + Nicotinamide adenine dinucleotide phosphate + Succinic semialdehyde => 2 H+ + Nicotinamide adenine dinucleotide phosphate - reduced + Succinate | cytosol | 1.2.1.79 | WP_014109823.1 | -
Glutathionylspermidine amidase | Glutathionylspermidine + H2O => Reduced glutathione + Spermidine | cytosol | 3.5.1.-, 3.5.1.78 | WP_014107274.1 | -
Glutathionylspermidine synthetase | ATP + Reduced glutathione + Spermidine => ADP + Glutathionylspermidine + H+ + Phosphate | cytosol | 6.3.1.8, 6.3.1.9 | WP_014107274.1 | -

Subsystem: Arginine and proline metabolism